Organism: Friedmanniomyces simplex. Proteins placed by automatic annotation (unreviewed entries).

Member: nitrite reductase [NAD(P)H] (EC 1.7.1.4); nitrite reductase (NADH) (EC 1.7.1.15). Genes: B0A55_00181 (A0A4U0Y556)
  NH4(+) + 3 NAD(+) + 2 H2O = nitrite + 3 NADH + 5 H(+) [RHEA:24628]
  NH4(+) + 3 NADP(+) + 2 H2O = nitrite + 3 NADPH + 5 H(+) [RHEA:24632]

Pathway: nitrate reduction (assimilation) (nitrogen metabolism) in Friedmanniomyces simplex.
